Organism: Magnetospirillum fulvum. Proteins placed by automatic annotation (unreviewed entries).

Member: preQ1 synthase (EC 1.7.1.13). Genes: queF (SAMN04244559_02581, A0A1H6IJ60)
  7-aminomethyl-7-carbaguanine + 2 NADP(+) = 7-cyano-7-carbaguanine + 2 NADPH + 3 H(+) [RHEA:13409]
Member: tRNA-guanosine(34) preQ1 transglycosylase (EC 2.4.2.29). Genes: tgt (SAMN04244559_01635, A0A1H6HJQ7)
  7-aminomethyl-7-carbaguanine + guanosine(34) in tRNA = 7-aminomethyl-7-carbaguanosine(34) in tRNA + guanine [RHEA:24104]
Member: S-adenosylmethionine:tRNA ribosyltransferase-isomerase (EC 2.4.99.17). Genes: queA (SAMN04244559_01634, A0A1H6HG22)
  7-aminomethyl-7-carbaguanosine(34) in tRNA + S-adenosyl-L-methionine = epoxyqueuosine(34) in tRNA + adenine + L-methionine + 2 H(+) [RHEA:32155]
Member: epoxyqueuosine reductase (EC 1.17.99.6). Genes: queH (SAMN04244559_03073, A0A1H6JIW2)
  epoxyqueuosine(34) in tRNA + AH2 = queuosine(34) in tRNA + A + H2O [RHEA:32159]

Pathway: tRNA-queuosine biosynthesis (trna modification) in Magnetospirillum fulvum.
